Auxin transport

Organism: Erythranthe guttata
Source: Plant Reactome R-MGU-8868860; GO: auxin transport (GO:0060918)

Inferred computationally, by protein orthology, from the curated rice pathway; names of forms and residue numbers follow that pathway's proteins.

Part of: Hormone signaling, transport, and metabolism
Child pathways:
- Polar auxin transport

Genes (sub-pathways included) (10): Migut.A01097.1, Migut.D01545.1, Migut.E00429.1, Migut.F00171.1, Migut.F01004.1, Migut.H00890.1, Migut.I00299.1, Migut.J01508.1, Migut.J01639.1, Migut.L00994.1